# Multi-process regulation > phosphatidylinositol and inositol phosphate system > biosynthesis > phosphatidylinositol kinase activities > phosphatidylinositol 3-kinase (VPS34)

Organism: Setaria italica
Source: MapMan bin assignment (PLAZA 5.0)

Genes assigned to this bin (2):
- Seita.6G101600
- Seita.6G091400

Identifier: 27.5.1.4.1
Parent bin: Multi-process regulation > phosphatidylinositol and inositol phosphate system > biosynthesis > phosphatidylinositol kinase activities
